Aromatic Compound degradation in Labrenzia alba CECT 7551
Subsystem of EMBL GEMs Labrenzia alba CECT 7551, a genome-scale metabolic model of Labrenzia alba CECT 7551. It holds 6 reactions and 4 genes.
The model file names no subsystems; reactions are grouped by the subsystem or pathway that their identifiers have in BiGG, VMH, KEGG or MetaCyc, so a group may be only a fragment of its pathway.

reaction | equation | compartment | EC | gene rule | PMID
Benzaldehyde dehydrogenase | H2O + NAD+ + Benzaldehyde → 2 H+ + NADH + Benzoate | cytosol | 1.2.1.29 | WP_055678949.1 | -
Benzoate CoA ligase | ATP + CoA + 4 H+ + Benzoate → AMP + Diphosphate + Benzoyl-CoA | cytosol | 6.2.1.25 | WP_055674765.1 | -
Succinyl:benzoate CoA transferase | 4 H+ + Succinyl-CoA + Benzoate ⇌ Succinate + Benzoyl-CoA | cytosol | - | WP_055675171.1 | -
Succinyl:4-hydroxybenzoate CoA transferase | 4-Hydroxybenzoate + Succinyl-CoA ⇌ Succinate + 4 hydroxybenoyl CoA | cytosol | - | WP_055675171.1 | -
VNDH 2 | H2O + NAD+ + 4-Hydroxybenzaldehyde → 4-Hydroxybenzoate + 2 H+ + NADH | cytosol | 1.2.1.64 | WP_055674544.1 or WP_055678949.1 | -
4-hydroxybenzoate--coenzyme A ligase | 4-Hydroxybenzoate + ATP + CoA → AMP + Diphosphate + 4 hydroxybenoyl CoA | cytosol | 6.2.1.27 | WP_055674765.1 | -